BAI3
Organism: Callithrix jacchus

Ligands in cell-cell communication lists:
1. C1QL1: listed by ConnectomeDB2025; inferred from the human pair; PMID 21262840
2. C1QL2: listed by ConnectomeDB2025; inferred from the human pair; PMID 21262840
3. C1QL3: listed by ConnectomeDB2025; inferred from the human pair; PMID 21262840, 33337553
4. C1QL4: listed by ConnectomeDB2025; inferred from the human pair; PMID 21262840
5. RTN4R: listed by ConnectomeDB2025; inferred from the human pair; PMID 34758294
6. RTN4RL1: listed by ConnectomeDB2025; inferred from the human pair; PMID 34758294
7. RTN4RL2: listed by ConnectomeDB2025; inferred from the human pair; PMID 34758294